A KEGG organism pathway
Organism: Thermoanaerobacterium xylanolyticum (Prokaryotes > Bacteria > Clostridia > Thermoanaerobacterium)
The steps and any description are KEGG's general ones. This genome's genes are matched to them by orthology.

Reaction sequence 1 (genes listed for only part of it)
1. Propanoyl-CoA => (S)-Methylmalonyl-CoA. Reaction R01859. No gene is listed for this step.
2. (S)-Methylmalonyl-CoA <=> (R)-Methylmalonyl-CoA. (R)-Methylmalonyl-CoA <=> (S)-Methylmalonyl-CoA (R02765, EC 5.1.99.1). Catalysed by methylmalonyl-CoA/ethylmalonyl-CoA epimerase: Thexy_1621.
3. (R)-Methylmalonyl-CoA <=> Succinyl-CoA (R00833, EC 5.4.99.2). Catalysed by methylmalonyl-CoA mutase, N-terminal domain: Thexy_1624; methylmalonyl-CoA mutase, C-terminal domain: Thexy_1623.

Further reactions
- (Z)-But-2-ene-1,2,3-tricarboxylate <=> (2S,3R)-3-Hydroxybutane-1,2,3-tricarboxylate. (2S,3R)-3-Hydroxybutane-1,2,3-tricarboxylate <=> (Z)-But-2-ene-1,2,3-tricarboxylate + H2O (R04425, EC 4.2.1.99). Catalysed by aconitate hydratase A / 2-methylisocitrate dehydratase: Thexy_1925.
- Propanoyl phosphate <=> Propanoyl-CoA. Propanoyl-CoA + Orthophosphate <=> Propanoyl phosphate + CoA (R00921, EC 2.3.1.8). Catalysed by phosphate acetyltransferase: Thexy_1369.
- 2-Oxobutanoate <=> Propanoyl-CoA. 2-Oxobutanoate + CoA <=> Propanoyl-CoA + Formate (R06987, EC 2.3.1.54). Catalysed by formate C-acetyltransferase: Thexy_0062.
- Enzyme N6-(dihydrolipoyl)lysine => Enzyme N6-(lipoyl)lysine. Enzyme N6-(dihydrolipoyl)lysine + NAD+ <=> Enzyme N6-(lipoyl)lysine + NADH + H+ (R07618, EC 1.8.1.4). Catalysed by dihydrolipoyl dehydrogenase: Thexy_0469, Thexy_0914.
- Propanoate <=> Propanoyl phosphate. ATP + Propanoate <=> ADP + Propanoyl phosphate (R01353, EC 2.7.2.1). Catalysed by acetate kinase: Thexy_1368.
- 2-Hydroxybutanoic acid <=> 2-Oxobutanoate. 2-Hydroxybutanoic acid + NAD+ <=> 2-Oxobutanoate + NADH + H+ (R01000, EC 1.1.1.27). Catalysed by L-lactate dehydrogenase: Thexy_2062.
- Glycerone phosphate => Methylglyoxal. Glycerone phosphate <=> Methylglyoxal + Orthophosphate (R01016, EC 4.2.3.3). Catalysed by methylglyoxal synthase: Thexy_1568.
- Propane-1,2-diol => Propanal. Propane-1,2-diol <=> Propanal + H2O (R02376, EC 4.2.1.28). Catalysed by propanediol dehydratase large subunit: Thexy_2101; propanediol dehydratase medium subunit: Thexy_2100; propanediol dehydratase small subunit: Thexy_2099.
- Propanal => Propanoyl-CoA. Propanal + NAD+ + CoA <=> Propanoyl-CoA + NADH + H+ (R09097, EC 1.2.1.87). Catalysed by propionaldehyde dehydrogenase: Thexy_2095.

Compounds on the reference map, across all species
Acetyl-CoA; Oxaloacetate; Succinate; Thiamin diphosphate; Malonyl-CoA; Succinyl-CoA; beta-Alanine; Propanoyl-CoA; 2-Oxobutanoate; Glycerone phosphate; Propanoate; (S)-Lactate; 3-Oxopropanoate; (S)-Lactaldehyde; Propanal; Acrylic acid; Methylglyoxal; Propane-1,2-diol; (S)-Methylmalonyl-CoA; Propynoate; Lactoyl-CoA; Propenoyl-CoA; 3-Hydroxypropanoate; (R)-Methylmalonyl-CoA; Methylmalonate; 2-Methylcitrate; beta-Alanyl-CoA; Propanoyl phosphate; (Z)-But-2-ene-1,2,3-tricarboxylate; (2S,3R)-3-Hydroxybutane-1,2,3-tricarboxylate; Hydroxyacetone; 3-Hydroxypropionyl-CoA; Propane-1-ol; Propionyladenylate; 2-Hydroxybutanoic acid; 3-Oxopropionyl-CoA; (S)-Methylmalonate semialdehyde; Enzyme N6-(lipoyl)lysine; Enzyme N6-(dihydrolipoyl)lysine; 2-(alpha-Hydroxypropyl)thiamine diphosphate; Enzyme N6-(S-propyldihydrolipoyl)lysine; 2-Methyl-trans-aconitate

Name of this pathway: Propanoate metabolism - Thermoanaerobacterium xylanolyticum
KEGG pathway txy00640
Class: Metabolism > Carbohydrate metabolism

Related pathways
- Glycolysis / Gluconeogenesis; Citrate cycle (TCA cycle); Glycine, serine and threonine metabolism; Cysteine and methionine metabolism; Valine, leucine and isoleucine degradation; beta-Alanine metabolism; Pyruvate metabolism; C5-Branched dibasic acid metabolism; Pantothenate and CoA biosynthesis
